Methylglyoxal degradation in Methyloceanibacter caenitepidi

Class: Secondary metabolite metabolism. Proteins placed by automatic annotation (unreviewed entries).

Sub-pathway: (R)-lactate from methylglyoxal
Step 2 of 2: hydroxyacylglutathione hydrolase (EC 3.1.2.6). Genes: gloB (GL4_0017, A0A0A8JXI7)
  an S-(2-hydroxyacyl)glutathione + H2O = a 2-hydroxy carboxylate + glutathione + H(+) [RHEA:21864]
